Chorismate biosynthesis in Neoasaia chiangmaiensis

Class: Metabolic intermediate biosynthesis. Proteins placed by automatic annotation (unreviewed entries).

Sub-pathway: chorismate from D-erythrose 4-phosphate and phosphoenolpyruvate
Step 2 of 7: 3-dehydroquinate synthase (EC 4.2.3.4); shikimate kinase (EC 2.7.1.71). Genes: aroB (A0U93_10705, A0A1U9KR93)
  7-phospho-2-dehydro-3-deoxy-D-arabino-heptonate = 3-dehydroquinate + phosphate [RHEA:21968]
  shikimate + ATP = 3-phosphoshikimate + ADP + H(+) [RHEA:13121]
Step 3 of 7: 3-dehydroquinate dehydratase (EC 4.2.1.10). Genes: aroQ (A0U93_14680, A0A1U9KSZ3)
  3-dehydroquinate = 3-dehydroshikimate + H2O [RHEA:21096]
Step 4 of 7: shikimate dehydrogenase (NADP(+)) (EC 1.1.1.25). Genes: aroE (A0U93_02520, A0A1U9KMI7), aroE (A0U93_13920, A0A1U9KSY0)
  shikimate + NADP(+) = 3-dehydroshikimate + NADPH + H(+) [RHEA:17737]
Step 6 of 7: 3-phosphoshikimate 1-carboxyvinyltransferase (EC 2.5.1.19). Genes: aroA (A0U93_15005, A0A1U9KTG0)
  3-phosphoshikimate + phosphoenolpyruvate = 5-O-(1-carboxyvinyl)-3-phosphoshikimate + phosphate [RHEA:21256]
Step 7 of 7: chorismate synthase (EC 4.2.3.5). Genes: aroC (A0U93_04140, A0A1U9KN92)
  5-O-(1-carboxyvinyl)-3-phosphoshikimate = chorismate + phosphate [RHEA:21020]
